# Nucleotide metabolism > deoxynucleotides > salvage pathway > nucleoside diphosphate kinase

Organism: Triticum turgidum
Source: MapMan bin assignment (PLAZA 5.0)

Genes assigned to this bin (6):
TRITD1Av1G230740, TRITD1Bv1G228610, TRITD4Av1G168990, TRITD4Bv1G037920, TRITD5Av1G050790, TRITD5Bv1G046840

Identifier: 6.3.2.4
Parent bin: Nucleotide metabolism > deoxynucleotides > salvage pathway
